Staphylococcus aureus infection - Myotis myotis (greater mouse-eared bat)
KEGG pathway mmyo05150
Organism: Myotis myotis (greater mouse-eared bat) (Eukaryotes > Animals > Mammals > Chiroptera)
Projected from a reference pathway through KEGG orthologs, so not all of it need apply to this organism.
Class: Human Diseases > Infectious disease: bacterial

Staphylococcus aureus can cause multiple forms of infections ranging from superficial skin infections to food poisoning and life-threatening infections. The organism has several ways to divert the effectiveness of the immune system: secreting immune modulating proteins that inhibit complement activation and neutrophil chemotaxis or lysis, modulating the sensitivity to cationic antimicrobial peptides (such as defensin) by increasing the positive net charge of its cytoplasmic membrane, and expression of superantigens that prevent development of a normal immune response or cause an emetic response when ingested.

## Interactions and regulation (reference wiring, genes placed by orthology)
  CFH inhibits the complex of C3 + CFB.
  MBL2/118670199 [MBL] binds MASP1/MASP2.
  MASP1/MASP2 activates C4A.
  The complex of C4A + C2 activates C3.
  C3 activates C5 and C3AR1.
  C5 activates C5AR1.
  CFD binds the complex of C3 + CFB.
  The complex of C1S + C1R + C1QA/C1QB/C1QC activates C4A.
  PLG inhibits C3.
  CFI inhibits C3.
  FMLP is linked to 118649254 [FPRL] group (118649254 [FPRL], 118649255 [FPRL], 118649303 [FPRL], 118649305 [FPRL]) (relation type not given).
  ICAM1 binds the complex of ITGB2 + ITGAL.
  SELP binds SELPLG.
  Lipoteichoic acid is linked to PTAFR (relation type not given).
  PTAFR indirectly activates IL10.

## Genes
  KRT18 (118651954): keratin, type I cytoskeletal 18 [K07604]
  118671191: keratin, type I cytoskeletal 14 isoform X1 [K07604]
  118671192: keratin, type I cytoskeletal 42 [K07604]
  KRT17 (118671193): keratin, type I cytoskeletal 17 [K07604]
  KRT19 (118671194): LOW QUALITY PROTEIN: keratin, type I cytoskeletal 19 [K07604]
  118671678: keratin, type I cuticular Ha1 [K07604]
  KRT32 (118671689): keratin, type I cuticular Ha2 [K07604]
  118671740: keratin, type I cuticular Ha7-like [K07604]
  KRT12 (118671774): keratin, type I cytoskeletal 12 [K07604]
  KRT10 (118671785): keratin, type I cytoskeletal 10 isoform X1 [K07604]
  KRT28 (118671786): keratin, type I cytoskeletal 28 [K07604]
  KRT27 (118671787): keratin, type I cytoskeletal 27 [K07604]
  KRT40 (118671879): keratin, type I cytoskeletal 40 [K07604]
  KRT39 (118671951): keratin, type I cytoskeletal 39 [K07604]
  KRT23 (118672199): keratin, type I cytoskeletal 23 isoform X1 [K07604]
  KRT15 (118672227): keratin, type I cytoskeletal 15 [K07604]
  KRT24 (118672245): keratin, type I cytoskeletal 24 [K07604]
  KRT25 (118672246): keratin, type I cytoskeletal 25 isoform X1 [K07604]
  118672295: keratin, type I cuticular Ha3-I [K07604]
  118672297: keratin, type I cuticular Ha1-like [K07604]
  118672402: keratin, type I cuticular Ha7-like [K07604]
  KRT38 (118672422): keratin, type I cuticular Ha8 [K07604]
  118672424: keratin, type I cytoskeletal 13-like [K07604]
  KRT35 (118672436): keratin, type I cuticular Ha5 isoform X1 [K07604]
  KRT36 (118672439): keratin, type I cuticular Ha6 [K07604]
  KRT26 (118672468): keratin, type I cytoskeletal 26 [K07604]
  KRT20 (118672493): keratin, type I cytoskeletal 20 isoform X1 [K07604]
  FGG (118659087): fibrinogen gamma chain isoform X1 [K03905]
  C3 (118658864): LOW QUALITY PROTEIN: complement C3 [K03990]
  CFB (118679565): complement factor B [K01335; EC 3.4.21.47]
  CFD (118659139): complement factor D [K01334; EC 3.4.21.46]
  CFH (118678731): complement factor H isoform X1 [K04004]
  118670199: mannose-binding protein A-like isoform X1 [K03991]
  MBL2 (118670247): mannose-binding protein C [K03991]
  MASP1 (118676900): mannan-binding lectin serine protease 1 isoform X1 [K03992; EC 3.4.21.-]
  MASP2 (118675853): mannan-binding lectin serine protease 2 isoform X1 [K03993; EC 3.4.21.104]
  C1QA (118677144): complement C1q subcomponent subunit A [K03986]
  C1QB (118677075): complement C1q subcomponent subunit B [K03987]
  C1QC (118677118): complement C1q subcomponent subunit C isoform X1 [K03988]
  C1R (118651308): complement C1r subcomponent [K01330; EC 3.4.21.41]
  C1S (118651039): complement C1s subcomponent [K01331; EC 3.4.21.42]
  C2 (118679566): complement C2 [K01332; EC 3.4.21.43]
  C4A (118679563): complement C4-A [K03989]
  C5 (118667117): complement C5 isoform X1 [K03994]
  C3AR1 (118651637): C3a anaphylatoxin chemotactic receptor [K04009]
  C5AR1 (118652814): C5a anaphylatoxin chemotactic receptor 1 [K04010]
  FCGR1A (118673015): high affinity immunoglobulin gamma Fc receptor I [K06498]
  118673376: low affinity immunoglobulin gamma Fc region receptor III-like isoform X1 [K06472]
  118673458: low affinity immunoglobulin gamma Fc region receptor II-like isoform X1 [K12560]
  118673542: low affinity immunoglobulin gamma Fc region receptor III-B-like isoform X1 [K06463]
  118649254: N-formyl peptide receptor 2-like [K04173]
  118649255: N-formyl peptide receptor 2-like [K04173]
  118649303: N-formyl peptide receptor 2-like [K04173]
  118649305: N-formyl peptide receptor 2-like [K04173]
  PLG (118660444): plasminogen [K01315; EC 3.4.21.7]
  CFI (118673008): complement factor I isoform X1 [K01333; EC 3.4.21.45]
  SELPLG (118678485): P-selectin glycoprotein ligand 1 [K06544]
  SELP (118673466): P-selectin isoform X1 [K06496]
  ICAM1 (118658133): intercellular adhesion molecule 1 isoform X1 [K06490]
  ITGAL (118656453): integrin alpha-L isoform X1 [K05718]
  ITGB2 (118676535): integrin beta-2 isoform X1 [K06464]
  DEFB1 (118653231): LOW QUALITY PROTEIN: beta-defensin 1 [K23125]
  118653243: beta-defensin 103A-like [K23126]
  CAMP (118668521): cathelicidin antimicrobial peptide [K13916]
  DSG1 (118662624): desmoglein-1 [K07596]
  118679500: H-2 class II histocompatibility antigen, E-S beta chain-like [K06752]
  118679523: RLA class II histocompatibility antigen, DP alpha-1 chain-like [K06752]
  118679525: HLA class II histocompatibility antigen, DP beta 1 chain [K06752]
  118679591: LOW QUALITY PROTEIN: DLA class II histocompatibility antigen, DR-1 beta chain-like [K06752]
  118679613: HLA class II histocompatibility antigen, DQ beta 1 chain-like [K06752]
  118679614: HLA class II histocompatibility antigen, DQ alpha 2 chain-like isoform X1 [K06752]
  118679619: HLA class II histocompatibility antigen, DR alpha chain [K06752]
  118679624: SLA class II histocompatibility antigen, DQ haplotype D alpha chain-like isoform X1 [K06752]
  118679625: boLa class II histocompatibility antigen, DQB*0101 beta chain-like [K06752]
  118679626: SLA class II histocompatibility antigen, DQ haplotype D alpha chain-like isoform X1 [K06752]
  118679627: SLA class II histocompatibility antigen, DQ haplotype D alpha chain-like [K06752]
  118679628: boLa class II histocompatibility antigen, DQB*0101 beta chain-like isoform X1 [K06752]
  118679633: HLA class II histocompatibility antigen, DM beta chain [K06752]
  118679640: HLA class II histocompatibility antigen, DM alpha chain [K06752]
  118660487: DLA class II histocompatibility antigen, DR-1 beta chain-like [K06752]
  PTAFR (118676518): platelet-activating factor receptor [K04279]
  IL10 (118673654): interleukin-10 [K05443]

## Compounds on the reference map, across all species
FMLP; Lipoteichoic acid

## Related pathways
  Complement and coagulation cascades; T cell receptor signaling pathway; B cell receptor signaling pathway
